One subsystem of Oribacterium_sp._NK2B42_[OrispNK2B42_FD]-draft (thh32/MiMiC2), a genome-scale metabolic model of Oribacterium sp. NK2B42: 9 reactions and 5 genes.

- L-Malate <=> H2O + Fumarate in the cytosol. (S)-malate hydro-lyase (fumarate-forming) (EC 4.2.1.2), encoded by scaffold00027_32428_31094.
- Citrate <=> Isocitrate in the cytosol. citrate hydroxymutase (EC 4.2.1.3, 4.2.1.4), encoded by (scaffold00012_18332_20461 or scaffold00012_3367_5418) and scaffold00037_25749_26693.
- NAD + Isocitrate => CO2 + NADH + 2-Oxoglutarate in the cytosol. Isocitrate:NAD+ oxidoreductase (decarboxylating) (EC 1.1.1.286, 1.1.1.41), encoded by scaffold00012_6400_7395.
- Isocitrate <=> H2O + cis-Aconitate in the cytosol. isocitrate hydro-lyase (cis-aconitate-forming) (EC 4.2.1.3, 4.2.1.4), encoded by (scaffold00012_18332_20461 or scaffold00012_3367_5418) and scaffold00037_25749_26693.
- Citrate <=> H2O + cis-Aconitate in the cytosol. citrate hydro-lyase (cis-aconitate-forming) (EC 4.2.1.3, 4.2.1.4), encoded by (scaffold00012_18332_20461 or scaffold00012_3367_5418) and scaffold00037_25749_26693.
- D-threo-Isocitric acid <=> H2O + cis-Aconitate in the cytosol. isocitrate hydro-lyase (cis-aconitate-forming) (EC 4.2.1.3, 4.2.1.4), encoded by (scaffold00012_18332_20461 or scaffold00012_3367_5418) and scaffold00037_25749_26693.
- D-erythro-Isocitric acid <=> H2O + cis-Aconitate in the cytosol. isocitrate hydro-lyase (cis-aconitate-forming) (EC 4.2.1.3, 4.2.1.4), encoded by (scaffold00012_18332_20461 or scaffold00012_3367_5418) and scaffold00037_25749_26693.
- Citrate <=> D-threo-Isocitric acid in the cytosol. citrate hydroxymutase (EC 4.2.1.3, 4.2.1.4), encoded by (scaffold00012_18332_20461 or scaffold00012_3367_5418) and scaffold00037_25749_26693.
- Citrate <=> D-erythro-Isocitric acid in the cytosol. citrate hydroxymutase (EC 4.2.1.3, 4.2.1.4), encoded by (scaffold00012_18332_20461 or scaffold00012_3367_5418) and scaffold00037_25749_26693.

Subsystem: TCA cycle II (plants and fungi)